Organism: Vaccinium macrocarpon
Source: MapMan bin assignment (PLAZA 5.0)

MPP10 module (3):
vmacro16622, vmacro18124, vmacro13733

Factor (1):
vmacro04570

Factor (1):
vmacro15153

Factor (1):
vmacro07599

Factor (1):
vmacro02340

Factor (1):
vmacro11696

Factor (1):
vmacro14463

UtpA module (3):
vmacro02516, vmacro06834, vmacro16900

UtpB module (6):
vmacro07322, vmacro18956, vmacro06528, vmacro13695, vmacro15795, vmacro14869

UtpC module (2):
vmacro15553, vmacro18090

Factor (2):
vmacro10596, vmacro10597

Factor (1):
vmacro12361

Factor (2):
vmacro03396, vmacro03440

Factor (2):
vmacro09128, vmacro22127

MapMan bin: Protein biosynthesis > ribosome biogenesis > small ribosomal subunit (SSU) > SSU processome > pre-40S ribosomal subunit nuclear assembly
Identifier: 17.1.3.2.1
Parent bin: Protein biosynthesis > ribosome biogenesis > small ribosomal subunit (SSU) > SSU processome
Child terms with annotated genes: Protein biosynthesis > ribosome biogenesis > small ribosomal subunit (SSU) > SSU processome > pre-40S ribosomal subunit nuclear assembly > MPP10 module (3); Protein biosynthesis > ribosome biogenesis > small ribosomal subunit (SSU) > SSU processome > pre-40S ribosomal subunit nuclear assembly > assembly factor (UTP7) (1); Protein biosynthesis > ribosome biogenesis > small ribosomal subunit (SSU) > SSU processome > pre-40S ribosomal subunit nuclear assembly > assembly factor (UTP14) (1); Protein biosynthesis > ribosome biogenesis > small ribosomal subunit (SSU) > SSU processome > pre-40S ribosomal subunit nuclear assembly > assembly factor (UTP11) (1); Protein biosynthesis > ribosome biogenesis > small ribosomal subunit (SSU) > SSU processome > pre-40S ribosomal subunit nuclear assembly > assembly factor (NOC4) (1); Protein biosynthesis > ribosome biogenesis > small ribosomal subunit (SSU) > SSU processome > pre-40S ribosomal subunit nuclear assembly > assembly factor (SWA3/RH36) (1); Protein biosynthesis > ribosome biogenesis > small ribosomal subunit (SSU) > SSU processome > pre-40S ribosomal subunit nuclear assembly > assembly factor (FAP7) (1); Protein biosynthesis > ribosome biogenesis > small ribosomal subunit (SSU) > SSU processome > pre-40S ribosomal subunit nuclear assembly > UtpA module (3); Protein biosynthesis > ribosome biogenesis > small ribosomal subunit (SSU) > SSU processome > pre-40S ribosomal subunit nuclear assembly > UtpB module (6); Protein biosynthesis > ribosome biogenesis > small ribosomal subunit (SSU) > SSU processome > pre-40S ribosomal subunit nuclear assembly > UtpC module (2); Protein biosynthesis > ribosome biogenesis > small ribosomal subunit (SSU) > SSU processome > pre-40S ribosomal subunit nuclear assembly > assembly factor (ENP1) (2); Protein biosynthesis > ribosome biogenesis > small ribosomal subunit (SSU) > SSU processome > pre-40S ribosomal subunit nuclear assembly > assembly factor (Sof1) (1); Protein biosynthesis > ribosome biogenesis > small ribosomal subunit (SSU) > SSU processome > pre-40S ribosomal subunit nuclear assembly > assembly factor (Rrp9/YAO1) (2); Protein biosynthesis > ribosome biogenesis > small ribosomal subunit (SSU) > SSU processome > pre-40S ribosomal subunit nuclear assembly > assembly factor (RRP5) (2)
